Pathway: ABC transporters - Acetobacter pomorum
KEGG pathway apom02010
Organism: Acetobacter pomorum (Prokaryotes > Bacteria > Alphaproteobacteria > Acetobacter)
The steps and any description are KEGG's general ones. This genome's genes are matched to them by orthology.
Only part of this genome's gene assignments is listed here.
Class: Environmental Information Processing > Membrane transport

Interactions and regulation (reference wiring, genes placed by orthology):
  Key: -> activation, -| inhibition, => induced expression, =| repressed expression, --- binding, -+- dissociation, ..> indirect effect, -/- lost interaction, ... state change.
  Sulfate/Thiosulfate is linked to the complex of CPF11_06695 [cysA] + cysW + cysT (relation type not given)
  Orthophosphate is linked to the complex of CPF11_08355 [pstB] + pstA + pstC + pstS (relation type not given)
  Lipopolysaccharide is linked to the complex of CPF11_05225 [wzt]/CPF11_09130 [wzt] + CPF11_05220 [wzm]/CPF11_09135 [wzm] (relation type not given)
  Alkanesulfonate is linked to the complex of CPF11_02640 [ssuB] + CPF11_02645 [ssuC] + CPF11_02650 [ssuA] (relation type not given)
  Lipoprotein is linked to the complex of CPF11_12165 [lolD] + CPF11_12160 [lolC_E_F] (relation type not given)
  Lipopolysaccharide is linked to the complex of lptB + lptG/CPF11_12210 [lptG] + lptF/CPF11_12215 [lptF] (relation type not given)
  Heme is linked to the complex of CPF11_08185 [ccmA] + ccmB + CPF11_02945 [ccmC] (relation type not given)
  Betaine/Choline/L-Proline is linked to CPF11_01530 [proX] (relation type not given)
  D-Methionine is linked to the complex of CPF11_09710 [metN] + CPF11_09715 [metI] + CPF11_09705 [metQ] (relation type not given)
  Urea is linked to the complex of urtE + urtD + urtC + urtB + urtA (relation type not given)
  Phospholipid is linked to the complex of CPF11_03015 [mlaF]/CPF11_03985 [mlaF]/CPF11_08545 [mlaF] + CPF11_03020 [mlaE]/CPF11_03980 [mlaE]/CPF11_08550 [mlaE] + CPF11_05300 [mlaC]/CPF11_06225 [mlaC] + mlaD group (mlaD, CPF11_01740 [mlaD], CPF11_03010 [mlaD], CPF11_08540 [mlaD]) (relation type not given)

Genes:
  CPF11_01530: glycine/betaine ABC transporter substrate-binding protein [K02002]
  CPF11_08355: phosphate ABC transporter ATP-binding protein PstB [K02036; EC 7.3.2.1]
  pstC (CPF11_08345): phosphate ABC transporter permease subunit PstC [K02037]
  pstA (CPF11_08350): phosphate ABC transporter, permease protein PstA [K02038]
  pstS (CPF11_02260): phosphate ABC transporter substrate-binding protein PstS [K02040]
  pstS (CPF11_05730): phosphate ABC transporter substrate-binding protein PstS [K02040]
  CPF11_06695: sulfate ABC transporter ATP-binding protein [K02045; EC 7.3.2.3]
  cysT (CPF11_06685): sulfate ABC transporter permease subunit CysT [K02046]
  cysW (CPF11_06690): sulfate ABC transporter permease subunit CysW [K02047]
  CPF11_03015: ABC transporter ATP-binding protein [K02065]
  CPF11_03985: ABC transporter ATP-binding protein [K02065]
  CPF11_08545: polyamine ABC transporter ATP-binding protein [K02065]
  CPF11_03020: ABC transporter permease [K02066]
  CPF11_03980: ABC transporter permease [K02066]
  CPF11_08550: ABC transporter permease [K02066]
  CPF11_01740: MCE family protein [K02067]
  CPF11_03010: MCE family protein [K02067]
  mlaD (CPF11_06145): outer membrane lipid asymmetry maintenance protein MlaD [K02067]
  CPF11_08540: MCE family protein [K02067]
  CPF11_09710: methionine ABC transporter ATP-binding protein [K02071]
  CPF11_09715: ABC transporter permease [K02072]
  CPF11_09705: metal ABC transporter substrate-binding protein [K02073]
  CPF11_08185: heme ABC exporter ATP-binding protein CcmA [K02193; EC 7.6.2.5]
  ccmB (CPF11_08180): heme exporter protein CcmB [K02194]
  CPF11_02945: heme transporter [K02195]
  CPF11_00050: ABC transporter ATP-binding protein [K02471]
  CPF11_00815: ABC transporter ATP-binding protein [K02471]
  lptB (CPF11_04050): LPS export ABC transporter ATP-binding protein [K06861; EC 7.5.2.5]
  lptF (CPF11_02425): LPS export ABC transporter permease LptF [K07091]
  CPF11_12215: transporter [K07091]
  CPF11_05300: toluene transporter [K07323]
  CPF11_06225: toluene transporter [K07323]
  CPF11_05220: permease [K09690]
  CPF11_09135: sugar ABC transporter permease [K09690]
  CPF11_05225: ABC transporter ATP-binding protein [K09691; EC 7.5.2.14]
  CPF11_09130: ABC transporter ATP-binding protein [K09691; EC 7.5.2.14]
  CPF11_12160: lipoprotein-releasing system transmembrane subunit LolC [K09808]
  CPF11_12165: ABC transporter ATP-binding protein [K09810; EC 7.6.2.-]
  CPF11_02345: ABC transporter permease [K09811]
  CPF11_02340: cell division ATP-binding protein FtsE [K09812]
  CPF11_08505: ABC transporter ATP-binding protein [K11004]
  CPF11_02550: ABC transporter ATP-binding protein [K11085; EC 7.5.2.6]
  lptG (CPF11_02430): LPS export ABC transporter permease LptG [K11720]
  CPF11_12210: YjgP/YjgQ family permease [K11720]
  urtA (CPF11_06570): urea ABC transporter substrate-binding protein [K11959]
  urtA (CPF11_08960): urea ABC transporter substrate-binding protein [K11959]
  urtB (CPF11_06565): urea ABC transporter permease subunit UrtB [K11960]
  urtB (CPF11_08965): urea ABC transporter permease subunit UrtB [K11960]
  urtC (CPF11_06560): urea ABC transporter permease subunit UrtC [K11961]
  urtC (CPF11_08970): urea ABC transporter permease subunit UrtC [K11961]
  urtD (CPF11_06555): urea ABC transporter ATP-binding protein UrtD [K11962]
  urtD (CPF11_08975): urea ABC transporter ATP-binding protein UrtD [K11962]
  urtE (CPF11_06550): urea ABC transporter ATP-binding subunit UrtE [K11963]
  urtE (CPF11_08980): urea ABC transporter ATP-binding subunit UrtE [K11963]
  CPF11_05695: ABC transporter [K13409]
  CPF11_02650: nitrate ABC transporter substrate-binding protein [K15553]
  CPF11_02645: ABC transporter permease [K15554]
  CPF11_02640: ABC transporter ATP-binding protein [K15555; EC 7.6.2.14]
  cydC (CPF11_01130): thiol reductant ABC exporter subunit CydC [K16012]
  cydC (CPF11_12510): thiol reductant ABC exporter subunit CydC [K16012]
  cydD (CPF11_01125): thiol reductant ABC exporter subunit CydD [K16013]
  cydD (CPF11_12505): thiol reductant ABC exporter subunit CydD [K16013]
  CPF11_06670: sulfate ABC transporter substrate-binding protein [K23163]
  CPF11_11945: ABC transporter ATP-binding protein/permease [K24821]
